Pyridoxal 5'-phosphate salvage in Aliikangiella marina

Class: Cofactor metabolism. Proteins placed by automatic annotation (unreviewed entries).

Sub-pathway: pyridoxal 5'-phosphate from pyridoxine 5'-phosphate
Step 1 of 1: pyridoxal 5'-phosphate synthase (EC 1.4.3.5). Genes: pdxH (FLL45_13120, A0A545T9C7)
  pyridoxine 5'-phosphate + O2 = pyridoxal 5'-phosphate + H2O2 [RHEA:15149]
  pyridoxamine 5'-phosphate + O2 + H2O = pyridoxal 5'-phosphate + H2O2 + NH4(+) [RHEA:15817]
